Organism: Oryza sativa Japonica Group
Source: MapMan bin assignment (MapMan store resource 541)

Genes assigned to this bin (1):
- LOC4344541 (succinate dehydrogenase [ubiquinone] iron-sulfur subunit 1, mitochondrial-like)

MapMan bin: Protein biosynthesis > organelle machinery > mitochondrial ribosome biogenesis > small ribosomal subunit proteome > component uS14m
Identifier: 17.6.1.3.13
Parent bin: Protein biosynthesis > organelle machinery > mitochondrial ribosome biogenesis > small ribosomal subunit proteome
